Urea degradation in Cladophialophora psammophila CBS 110553

Class: Nitrogen metabolism. Proteins placed by automatic annotation (unreviewed entries).

Sub-pathway: CO(2) and NH(3) from urea (urease route)
Step 1 of 1: urease (EC 3.5.1.5). Genes: A1O5_03081 (W9X8R4)
  urea + 2 H2O + H(+) = hydrogencarbonate + 2 NH4(+) [RHEA:20557]
